MapMan bin: Cell cycle organisation > DNA replication > maturation > DNA ligase (LIG1)
Species: Schrenkiella parvula
Database: MapMan bin assignment (PLAZA 5.0)
Identifier: 13.2.4.3
Parent bin: Cell cycle organisation > DNA replication > maturation

Genes assigned to this bin (1):
- Sp1g06770
